N(7)-methylguanine-tRNA biosynthesis in Azospirillum cavernae

Class: tRNA modification. Proteins placed by automatic annotation (unreviewed entries).

Member: tRNA (guanine(46)-N(7))-methyltransferase (EC 2.1.1.33). Genes: trmB (D3877_15285, A0A418VWJ8)
  guanosine(46) in tRNA + S-adenosyl-L-methionine = N(7)-methylguanosine(46) in tRNA + S-adenosyl-L-homocysteine [RHEA:42708]
